(R)-mevalonate biosynthesis in Natrialba swarupiae

Class: Metabolic intermediate biosynthesis. Proteins placed by automatic annotation (unreviewed entries).

Sub-pathway: (R)-mevalonate from acetyl-CoA
Step 3 of 3: hydroxymethylglutaryl-CoA reductase (NADPH) (EC 1.1.1.34). Genes: hmgA (FYC77_10030, A0A5D5AQF1)
  (R)-mevalonate + 2 NADP(+) + CoA = (3S)-3-hydroxy-3-methylglutaryl-CoA + 2 NADPH + 2 H(+) [RHEA:15989]
